superpathway of pyrimidine nucleobases salvage

Organism: Oryza nivara
Source: OnivaraCyc enzyme list, placed on PMN pathways by enzyme name (computationally predicted pathway/genome database)

Reaction steps:
[pyrimidine nucleobases salvage I]
1. 5-phospho-α-D-ribose 1-diphosphate + uracil => diphosphate + UMP (EC 2.4.2.9; URACIL-PRIBOSYLTRANS-RXN)
   enzyme: uracil phosphoribosyltransferase, encoded by ONIVA02G13310, ONIVA05G19830, ONIVA11G09060, ONIVA09G16760, ONIVA08G24440
[UTP and CTP de novo biosynthesis]
2. ATP + UMP => ADP + UDP (EC 2.7.4.22, 2.7.4.14; RXN-12002)
   enzyme: UMP kinase, encoded by ONIVA06G07690, ONIVA06G00620, ONIVA04G17520, ONIVA01G51180, ONIVA04G09510, ONIVA04G00250, ONIVA02G36700
3. ATP + UDP => ADP + UTP (EC 2.7.4.6; UDPKIN-RXN)
   no enzyme is linked to this step in the database
4. ATP + UTP + L-glutamine + H2O => 2 H+ + ADP + phosphate + CTP + L-glutamate (EC 6.3.4.2; CTPSYN-RXN)
   enzyme: CTP synthetase, encoded by ONIVA05G28610, ONIVA05G28220, ONIVA05G28330, ONIVA05G28400, ONIVA01G28240, ONIVA01G25960, ONIVA07G21370

Genes (19): ONIVA02G13310, ONIVA05G19830, ONIVA11G09060, ONIVA09G16760, ONIVA08G24440, ONIVA06G07690, ONIVA06G00620, ONIVA04G17520, ONIVA01G51180, ONIVA04G09510, ONIVA04G00250, ONIVA02G36700, ONIVA05G28610, ONIVA05G28220, ONIVA05G28330, ONIVA05G28400, ONIVA01G28240, ONIVA01G25960, ONIVA07G21370

Identifier: PWY-7208
Pathway class: Pyrimidine Nucleotide Salvage
Sub-pathways: pyrimidine nucleobases salvage I; UTP and CTP de novo biosynthesis
Evidence in the reference record: computational

Summary (from the reference record of this pathway):
General Background The essential ribonucleoside triphosphates (UTP and CTP) can be synthesized either de novo (see superpathway of pyrimidine ribonucleotides de novo biosynthesis) or by utilizing free pyrimidine bases (uracil and cytosine) or their nucleosides (uridine and cytidine) by importing them from the environment. Both free bases and nucleosides can be imported into the cell by specialized transporters [PMID 8982282, 22616996, 22857534]. On the other hand, nucleotides (which are phosphorylated) can not be imported due to their negative charge, and thus can not be salvaged from the environment. Salvage is very important for many types of organisms and cells. Studies with the plant Arabidopsis thaliana showed that uracil salvage is necessary for early development [PMID 19563437] and that uridine salvage plays a crucial role in photoassimilate allocation and partioning [PMID 21828290]. The inability to salvage uracil caused a light-dependent dramatic pale-green to albino phenotype, dwarfism and the inability to produce viable progeny in loss-of-function mutants [PMID 19563437]. In mammals it is generally accepted that only the liver and kidney maintain de novo pyrimidine and purine synthesis, and supply other tissues and organs, including the brain, with pyrimidine nucleosides (mainly uridine) and purine nucleosides and bases for nucleotide synthesis [PMID 11782482, 15772079, 16769123]. Any of the pyrimidine bases and pyrimidine nucleosides can in theory serve as a total source of pyrimidine for ribonucleoside triphosphates biosynthesis (and subsequently for deoxyribonucleoside triphosphates synthesis). It is well documented that yeast prefer to salvage nucleobases, while animals prefer the salvage of nucleosides. About This Pathway The key enzyme in the salvage of the pyrimidine nucleobase uracil is (uracil phosphoribosyltransferase (EC 2.4.2.9) (UPRT), which transfers a phosphoribosyl group from 5-phospho-α-D-ribose 1-diphosphate (PRPP) to uracil, generating UMP in a single step. The enzyme is found in archaea, bacteria, lower eukaryotes and plants [PMID 16660311, 216696, 2189783, 8856065, 11773618, 14658380]. This pathway was shown to be the major route for uracil salvage in potato tubers [PMID 12244448]. Mammals lack the enzyme, and thereby are unable to perform the one-step salvage of uracil [PMID 15685165] and are limited to recycling pyrimidine nucleosides via uridine kinases (see pyrimidine ribonucleosides salvage I). Some archaea, bacteria and lower eukaryotes that possess the enzyme cytosine deaminase (EC 3.5.4.1) are also able to salvage exogenously supplied cytosine by converting it to uracil (see pyrimidine nucleobases salvage II). Once the nucleobases are converted to UMP, it can be phosphorylated to form the RNA building blocks UTP and CTP by the enzymes that participate in the de novo biosynthetic pathway, as described in the pathway UTP and CTP de novo biosynthesis.
